# Vesicle trafficking > Golgi-ER retrograde trafficking > vesicle tethering > COG tethering complex > component COG6

Organism: Sorghum bicolor
Source: MapMan bin assignment (PLAZA 5.0)

Genes assigned to this bin (1):
- LOC8085267 (conserved oligomeric Golgi complex subunit 6)

Identifier: 22.2.3.1.6
Parent bin: Vesicle trafficking > Golgi-ER retrograde trafficking > vesicle tethering > COG tethering complex
